Abscisic acid biosynthesis

Organism: Pinus taeda
Source: Plant Reactome R-PTA-1119374; GO: abscisic acid biosynthetic process (GO:0009688)

Inferred computationally, by protein orthology, from the curated rice pathway; names of forms and residue numbers follow that pathway's proteins.

Part of: ABA biosynthesis and mediated signaling; Abscisic acid homeostasis

Steps (the source gives no order):

Reaction 1: 9-cis-epoxycarotenoid dioxygenase
9'-cis-neoxanthin [plastid] + O2 [plastid] => C25-allenic-apo-aldehyde [plastid] + xanthoxin [cytosol]
Catalyst: 9-cis-epoxycarotenoid dioxygenase [plastid], 9-cis-epoxycarotenoid dioxygenase activity (EC 1.13.11.51)
Where:
  C25-allenic-apo-aldehyde = (3S,5R,6R)-3,5-dihydroxy-6,7-didehydro-5,6-dihydro-12'-apo-beta-caroten-12'-al
  xanthoxin = 2-cis,4-trans-xanthoxin
  9-cis-epoxycarotenoid dioxygenase = any of Homologues of 9-cis-epoxycarotenoid dioxygenase (LOC_Os03g44380), Homologues of 9-cis-epoxycarotenoid dioxygenase (LOC_Os12g44310)
  Homologues of 9-cis-epoxycarotenoid dioxygenase (LOC_Os03g44380) = any of PITA_000076688-RA, PITA_000049047-RA, PITA_000031521-RA, PITA_000063340-RA, PITA_000019470-RA, PITA_000073694-RA
  Homologues of 9-cis-epoxycarotenoid dioxygenase (LOC_Os12g44310) = any of PITA_000010552-RA, PITA_000090826-RA, PITA_000014827-RA, PITA_000036464-RA, PITA_000001712-RA, PITA_000046709-RA, PITA_000027476-RA, PITA_000002579-RA

Reaction 2: Abscisic-aldehyde oxidase
H2O + O2 + abscisic aldehyde => ABA + H2O2
Takes place in: cytosol
Catalyst: Homologues of abscisic aldehyde oxidase (LOC_Os03g57680), aldehyde oxidase activity (EC 1.2.3.1)
Where:
  ABA = (+)-abscisate
  Homologues of abscisic aldehyde oxidase (LOC_Os03g57680) = any of PITA_000030297-RA, PITA_000018852-RA

Members (16): PITA_000001712-RA, PITA_000002579-RA, PITA_000010552-RA, PITA_000014827-RA, PITA_000018852-RA, PITA_000019470-RA, PITA_000027476-RA, PITA_000030297-RA, PITA_000031521-RA, PITA_000036464-RA, PITA_000046709-RA, PITA_000049047-RA, PITA_000063340-RA, PITA_000073694-RA, PITA_000076688-RA, PITA_000090826-RA